2686091.3 (emmamglass/ProbioticsAndWomensHealth): Terpenoid backbone biosynthesis
Organism: Virgibacillus ihumii
14 reactions and 15 genes.
The model file names no subsystems; reactions are grouped by the subsystem or pathway that their identifiers have in BiGG, VMH, KEGG or MetaCyc, so a group may be only a fragment of its pathway.
Identifiers like lao:AOX59_08350 are KEGG genes, often of other species, which seem to stand in for this genome's matching genes.

- Mevalonic acid + 2 NAD + CoA <=> HMG-CoA + 2 NADH + 2 H+ in the cytosol. Hydroxymethylglutaryl-Coa Reductase (EC 1.1.1.88), encoded by lao:AOX59_08350 or lao:AOX59_12535.
- 2-C-methyl-D-erythritol2-4-cyclodiphosphate + 2 H+ + 2 Reducedferredoxin <=> 1-Hydroxy-2-methyl-2-butenyl 4-diphosphate + H2O + 2 Oxidizedferredoxin in the cytosol. (E)-4-hydroxy-3-methylbut-2-en-1-yl-diphosphate:oxidized ferredoxin (EC 1.17.7.1), encoded by azz:DEW08_08080.
- NADH + H+ + 1-Hydroxy-2-methyl-2-butenyl 4-diphosphate => H2O + NAD + DMAPP in the cytosol. (E)-4-hydroxy-3-methylbut-2-en-1-yl diphosphate reductase (EC 1.17.1.2), encoded by mtho:MOTHE_c13140.
- Isopentenyldiphosphate <=> DMAPP in the cytosol. Isopentenylpyrophosphate Isomerase (EC 5.3.3.2), encoded by vir:X953_02560 or lge:C269_01430.
- Isopentenyldiphosphate + DMAPP => PPi + H+ + Geranyldiphosphate in the cytosol. (2E,6E)-farnesyl diphosphate synthetase (EC 2.5.1.1), encoded by lao:AOX59_05115.
- Geranyldiphosphate + Isopentenyldiphosphate => PPi + H+ + Farnesyldiphosphate in the cytosol. (2E,6E)-farnesyl diphosphate synthase (EC 2.5.1.10), encoded by lao:AOX59_05115.
- Isopentenyldiphosphate + Farnesyldiphosphate => Geranylgeranyl diphosphate + PPi + H+ in the cytosol. Trans,Trans-Farnesyl-Diphosphate:Isopentenyl-Diphosphate Farnesyltranstransferase (EC 2.5.1.29), encoded by lao:AOX59_05115.
- 4 Isopentenyldiphosphate + Farnesyldiphosphate => all-trans-Heptaprenyl diphosphate + 4 PPi + 4 H+ in the cytosol. Heppp Synthase (EC 2.5.1.30), encoded by lao:AOX59_04675 or lao:AOX59_04665.
- NADPH + H+ + 1-Hydroxy-2-methyl-2-butenyl 4-diphosphate => H2O + NADP + Isopentenyldiphosphate in the cytosol. (E)-4-hydroxy-3-methylbut-2-en-1-yl diphosphate reductase (EC 1.17.1.2), encoded by mtho:MOTHE_c13140.
- trans,trans,cis-Geranylgeranyl diphosphate + 7 Isopentenyldiphosphate => 7 PPi + 7 H+ + Bactoprenyl diphosphate in the cytosol. Di-Trans,Poly-Cis-Decaprenyl-Diphosphate:Isopentenyl-Diphosphate (EC 2.5.1.31), encoded by vne:CFK40_15880 or vil:CFK37_15690.
- 4--cytidine5-diphospho-2-C-methyl-D-erythritol + ATP <=> 2-phospho-4--cytidine5-diphospho-2-C-methyl-D-erythritol + ADP + H+ in the cytosol. Cdp-Me Kinase (EC 2.7.1.148), encoded by lao:AOX59_13240.
- 5-phosphomevalonate + ATP + H+ <=> ADP + 5-diphosphomevalonate in the cytosol. Atp:(R)-5-Phosphomevalonate Phosphotransferase (EC 2.7.4.2), encoded by lao:AOX59_12520.
- 5-diphosphomevalonate + ATP => Isopentenyldiphosphate + ADP + Phosphate + CO2 in the cytosol. Atp:(R)-5-Diphosphomevalonate Carboxy-Lyase (Adding Atp; Isopentenyl-Diphosphate-Forming) (EC 4.1.1.33), encoded by vne:CFK40_00650.
- Protein C-terminal S-farnesyl-L-cysteine + S-Adenosyl-L-methionine <=> Protein C-terminal S-farnesyl-L-cysteine methyl ester + S-Adenosyl-homocysteine in the cytosol. Protein-S Isoprenylcysteine O-Methyltransferase (EC 2.1.1.100), encoded by xom:XOO0023.

Genes: lao:AOX59_08350, lao:AOX59_12535, vir:X953_02560, lge:C269_01430, lao:AOX59_05115, vne:CFK40_00650, lao:AOX59_04675, lao:AOX59_04665, vne:CFK40_15880, vil:CFK37_15690, azz:DEW08_08080, mtho:MOTHE_c13140, lao:AOX59_13240, lao:AOX59_12520, xom:XOO0023